Ergot alkaloid biosynthesis in Pseudocercospora fijiensis CIRAD86

Class: Alkaloid biosynthesis. Proteins placed by automatic annotation (unreviewed entries).

Other members. Genes: MYCFIDRAFT_43202 (M3AYF6)
